Pathway: Lysine degradation - Pigmentiphaga aceris
KEGG pathway pacr00310
Organism: Pigmentiphaga aceris (Prokaryotes > Bacteria > Betaproteobacteria > Pigmentiphaga)
Projected from a reference pathway through KEGG orthologs, so not all of it need apply to this organism.
Class: Metabolism > Amino acid metabolism

[Reactions]
  5-Aminopentanoate <=> 5-Oxopentanoate. 5-Aminopentanoate + 2-Oxoglutarate <=> 5-Oxopentanoate + L-Glutamate (R02274, EC 2.6.1.48). Catalysed by 4-aminobutyrate aminotransferase / (S)-3-amino-2-methylpropionate transaminase / 5-aminovalerate transaminase: FXN63_22045, FXN63_09075.
  5-Oxopentanoate <=> Glutarate. 5-Oxopentanoate + NAD+ + H2O <=> Glutarate + NADH + H+ (R02401, EC 1.2.1.20). Catalysed by succinate-semialdehyde dehydrogenase / glutarate-semialdehyde dehydrogenase: FXN63_17810, gabD (FXN63_24055), FXN63_13170.
  Glutaryl-CoA => Crotonoyl-CoA. Glutaryl-CoA + Electron-transferring flavoprotein <=> Crotonoyl-CoA + Reduced electron-transferring flavoprotein + CO2 (R02488, EC 1.3.8.6). Catalysed by glutaryl-CoA dehydrogenase: FXN63_05090.
  Crotonoyl-CoA => (S)-3-Hydroxybutanoyl-CoA. (S)-3-Hydroxybutanoyl-CoA <=> Crotonoyl-CoA + H2O (R03026, EC 4.2.1.17). Catalysed by enoyl-CoA hydratase: FXN63_03560.
  Acetoacetyl-CoA => Acetyl-CoA. 2 Acetyl-CoA <=> CoA + Acetoacetyl-CoA (R00238, EC 2.3.1.9). Catalysed by acetyl-CoA C-acetyltransferase: FXN63_01220, FXN63_10345, FXN63_17215, FXN63_06735, FXN63_12160, FXN63_12850.
  L-Lysine <=> D-Lysine (R00460, EC 5.1.1.10). Catalysed by amino-acid racemase: FXN63_19930.
  L-Pipecolate => (S)-2,3,4,5-Tetrahydropyridine-2-carboxylate. (S)-2,3,4,5-Tetrahydropyridine-2-carboxylate <=> L-Pipecolate (R08414). Catalysed by L-pipecolate oxidase: FXN63_17935.
  L-2-Aminoadipate 6-semialdehyde <=> L-2-Aminoadipate (R13037). Catalysed by L-aminoadipate-semialdehyde dehydrogenase: FXN63_15775.
  2-Oxoadipate => (R)-2-Hydroxyglutarate. 2-Oxoadipate + Oxygen <=> (R)-2-Hydroxyglutarate + CO2 (R13011, EC 1.13.11.93). Catalysed by 2-oxoadipate dioxygenase/decarboxylase: FXN63_15780.
  [Dihydrolipoyllysine-residue succinyltransferase] S-glutaryldihydrolipoyllysine => Glutaryl-CoA. Glutaryl-CoA + Enzyme N6-(dihydrolipoyl)lysine <=> CoA + [Dihydrolipoyllysine-residue succinyltransferase] S-glutaryldihydrolipoyllysine (R02571, EC 2.3.1.61). Catalysed by 2-oxoglutarate dehydrogenase E2 component (dihydrolipoamide succinyltransferase): odhB (FXN63_10100).
  Enzyme N6-(dihydrolipoyl)lysine => Enzyme N6-(lipoyl)lysine. Enzyme N6-(dihydrolipoyl)lysine + NAD+ <=> Enzyme N6-(lipoyl)lysine + NADH + H+ (R07618, EC 1.8.1.4). Catalysed by dihydrolipoyl dehydrogenase: FXN63_09875, lpdA (FXN63_10105), lpdA (FXN63_08355), lpdA (FXN63_24160).
  D-Lysine <=> 6-Amino-2-oxohexanoate. D-Lysine + 2-Oxo acid <=> 6-Amino-2-oxohexanoate + D-Amino acid (R02851, EC 2.6.1.21). Catalysed by D-alanine transaminase: FXN63_24210.
  L-Hydroxylysine => 5-Phosphooxy-L-lysine. GTP + L-Hydroxylysine <=> GDP + 5-Phosphooxy-L-lysine (R03378, EC 2.7.1.81). Catalysed by hydroxylysine kinase: FXN63_04270, FXN63_00345.
  4-Trimethylammoniobutanal => 4-Trimethylammoniobutanoate. 4-Trimethylammoniobutanal + NAD+ + H2O <=> 4-Trimethylammoniobutanoate + NADH + H+ (R03283, EC 1.2.1.3). Catalysed by aldehyde dehydrogenase (NAD+): FXN63_00340, FXN63_06810, FXN63_22030, FXN63_12650.
